Organism: Aminipila luticellarii. Proteins placed by automatic annotation (unreviewed entries).

Sub-pathway: FAD from FMN
Step 1 of 1: FAD synthase (EC 2.7.7.2); riboflavin kinase (EC 2.7.1.26). Genes: EQM06_07655 (A0A410PVZ9)
  FMN + ATP + H(+) = FAD + diphosphate [RHEA:17237]
  riboflavin + ATP = FMN + ADP + H(+) [RHEA:14357]

Pathway: FAD biosynthesis (cofactor biosynthesis) in Aminipila luticellarii.
